Organism: Desulfatibacillum alkenivorans DSM 16219. Proteins placed by automatic annotation (unreviewed entries).

Sub-pathway: alpha-ribazole from 5,6-dimethylbenzimidazole
Step 1 of 2: nicotinate-nucleotide--dimethylbenzimidazole phosphoribosyltransferase (EC 2.4.2.21). Genes: cobT (SAMN02745216_03833, A0A1M6U9G5)
  5,6-dimethylbenzimidazole + nicotinate beta-D-ribonucleotide = alpha-ribazole 5'-phosphate + nicotinate + H(+) [RHEA:11196]

Pathway: alpha-ribazole biosynthesis (nucleoside biosynthesis) in Desulfatibacillum alkenivorans DSM 16219.
